Naphthalene degradation - Vibrio navarrensis
KEGG pathway vnv00626
Organism: Vibrio navarrensis (Prokaryotes > Bacteria > other Gammaproteobacteria > Vibrio)
Projected from a reference pathway through KEGG orthologs, so not all of it need apply to this organism.
Only part of this genome's gene assignments is listed here.
Class: Metabolism > Xenobiotics biodegradation and metabolism

Reactions
- 1-Hydroxymethylnaphthalene => 1-Naphthaldehyde. 1-Hydroxymethylnaphthalene + NAD+ <=> 1-Naphthaldehyde + NADH + H+ (R06917, EC 1.1.1.1). Catalysed by acetaldehyde dehydrogenase / alcohol dehydrogenase: adhE (IF132_20150); alcohol dehydrogenase: yiaY (IF132_03065).
- (2-Naphthyl)methanol => 2-Naphthaldehyde. (2-Naphthyl)methanol + NAD+ <=> 2-Naphthaldehyde + NADH + H+ (R06927, EC 1.1.1.1). Catalysed by acetaldehyde dehydrogenase / alcohol dehydrogenase: adhE; alcohol dehydrogenase: yiaY.
